Gut microbiome atlas model msp_0961, a genome-scale metabolic model of unclassified Clostridiales 2 (metagenomic species pangenome msp_0961): subsystems with one or two reactions
The model file names no subsystems; reactions are grouped by the subsystem or pathway that their identifiers have in BiGG, VMH, KEGG or MetaCyc, so a group may be only a fragment of its pathway.

1. Pyrophosphate phosphohydrolase, EC 3.6.1.1
   H2O + PPi -> 2 Phosphate + 2 H+  (cytosol)
Subsystem: (aminomethyl)phosphonate degradation

1. ATP:pyridoxal 5'-phosphotransferase, EC 2.7.1.35
   ATP + Pyridoxal -> ADP + Pyridoxal phosphate  (cytosol)
Subsystem: Vitamin B6 metabolism

1. Superoxide:superoxide oxidoreductase, EC 1.15.1.1
   2 O2- -> O2 + H2O2  (cytosol)
Subsystem: superoxide radicals degradation

1. L-Alanine racemase, EC 5.1.1.1
   L-Alanine <-> D-Alanine  (cytosol)
2. D-AlanineD-Alanine ligase (ADP-forming), EC 6.3.2.4
   ATP + 2 D-Alanine -> ADP + Phosphate + H+ + Ala-Ala  (cytosol)
Subsystem: D-Alanine metabolism

1. (S)-3-Hydroxy-3-methylglutaryl-CoA acetoacetate-lyase, EC 4.1.3.4
   HMG-CoA <-> Acetyl-CoA + Acetoacetate  (cytosol)
2. Succinyl-CoA:3-oxo-acid CoA-transferase, EC 2.8.3.5
   Succinyl-CoA + Acetoacetate <-> Succinate + Acetoacetyl-CoA  (cytosol)
Subsystem: Synthesis and degradation of ketone bodies

1. S-Adenosyl-L-methionine:catechol O-methyltransferase, EC 2.1.1.6
   S-Adenosyl-L-methionine + Catechol -> S-Adenosyl-homocysteine + H+ + Guaiacol  (cytosol)
Subsystem: guaiacol biosynthesis

1. Choline sulfate sulfohydrolase, EC 3.1.6.6
   H2O + Choline sulfate -> Sulfate + H+ + Choline  (cytosol)
Subsystem: choline-O-sulfate degradation

1. D-Fructose 6-phosphate:D-glyceraldehyde-3-phosphate glycolaldehyde, EC 2.2.1.1
   D-fructose-6-phosphate + Glyceraldehyde3-phosphate <-> D-Xylulose5-phosphate + D-Erythrose4-phosphate  (cytosol)
2. Sedoheptulose 1,7-bisphosphate D-glyceraldehyde-3-phosphate-lyase, EC 4.1.2.13
   Sedoheptulose 1,7-bisphosphate <-> Glycerone-phosphate + D-Erythrose4-phosphate  (cytosol)
Subsystem: Carbon fixation in photosynthetic organisms

1. myo-Inositol 1-phosphate phosphahydrolase, EC 3.1.3.25
   H2O + Inositol 1-phosphate -> Phosphate + H+ + L-Inositol  (cytosol)
2. myo-Inositol 4-phosphate phosphahydrolase, EC 3.1.3.25
   H2O + Inositol 4-phosphate -> Phosphate + H+ + L-Inositol  (cytosol)
Subsystem: Inositol phosphate metabolism

1. 4-hydroxybenzaldehyde:NAD+ oxidoreductase, EC 1.2.1.28, 1.2.1.64, 1.2.1.67
   H2O + NAD + p-Hydroxybenzaldehyde -> NADH + 2 H+ + 4-Hydroxybenzoate  (cytosol)
Subsystem: Toluene degradation

1. beta-D-Glucuronoside glucuronosohydrolase, EC 3.2.1.31
   H2O + Glucuronide -> Alcohol + Glucuronate  (cytosol)
2. D-Glucuronate ketol-isomerase, EC 5.3.1.12
   Glucuronate <-> D-Fructuronate  (cytosol)
Subsystem: Pentose and glucuronate interconversions

1. D-Arabinose-5-phosphate ketol-isomerase, EC 5.3.1.13
   D-Arabinose5-phosphate <-> D-Ribulose5-phosphate  (cytosol)
Subsystem: superpathway of (Kdo)2-lipid A biosynthesis

1. UDP galactose:undecaprenyl-phosphate galactose phosphotransferase, EC 2.7.8.6
   UDP-galactose + Undecaprenylphosphate <-> UMP + alpha-D-Galactosyl-diphosphoundecaprenol  (cytosol)
Subsystem: succinoglycan biosynthesis

1. ATP:Sedoheptulose 7-phosphate 1-phosphotransferase, EC 2.7.1.11
   ATP + Sedoheptulose7-phosphate -> ADP + Sedoheptulose 1,7-bisphosphate  (cytosol)
Subsystem: sedoheptulose bisphosphate bypass

1. L-Aspartate-4-semialdehyde hydro-lyase (adding pyruvate and, EC 4.2.1.52
   Pyruvate + L-Aspartate4-semialdehyde -> 2 H2O + H+ + Dihydrodipicolinate  (cytosol)
Subsystem: L-lysine biosynthesis I

1. (R)-Propane-1,2-diol:NAD+ oxidoreductase, EC 1.1.1.77
   NADH + H+ + D-Lactaldehyde -> NAD + (R)-1,2-Propanediol  (cytosol)
Subsystem: methylglyoxal degradation VI

1. Indole-3-acetamide amidohydrolase, EC 3.5.1.4
   H2O + Indole-3-acetamide -> NH3 + Indoleacetate  (cytosol)
Subsystem: Tryptophan metabolism

1. D-threo-2,4-diaminopentanoate:NADP+ oxidoreductase(phosphorylating), EC 1.2.1.12, 1.4.1.12
   H2O + NADP + 2,4-Diaminopentanoate <-> NADPH + NH3 + H+ + 2-Amino-4-oxopentanoate  (cytosol)
Subsystem: D-Arginine and D-ornithine metabolism

1. rxn03258, EC 2.1.1.6
   S-Adenosyl-L-methionine + 2-Hydroxyestrone -> S-Adenosyl-homocysteine + H+ + 2-Methoxyestrone  (cytosol)
2. rxn03260, EC 2.1.1.-
   S-Adenosyl-L-methionine + 2-OH-Estradiol -> S-Adenosyl-homocysteine + H+ + 2-Methoxyestradiol-17beta  (cytosol)
Subsystem: Steroid hormone biosynthesis

1. 3-Ketolactose galactohydrolase, EC 3.2.1.23
   H2O + 3-Ketolactose -> beta-D-Glucose + 3-Keto-beta-D-galactose  (cytosol)
Subsystem: lactose degradation II

1. NADPH:p-benzoquinone oxidoreductase, EC 1.6.5.6, 1.6.5.2
   NADPH + H+ + Chinone -> NADP + Quinol  (cytosol)
Subsystem: Aminobenzoate degradation

1. Chloroacetic acid halidohydrolase, EC 3.8.1.2, 3.8.1.3
   H2O + Chloroacetic acid <-> H+ + Cl- + Glycolate  (cytosol)
Subsystem: Chlorocyclohexane and chlorobenzene degradation

1. UDP-N-acetyl-D-mannosamine:N-acetyl-beta-D-, EC 2.4.1.187
   UDP-N-acetyl-D-mannosamine + Undecaprenyl diphospho N-acetyl-glucosamine <-> UDP + N-Acetyl-beta-D-mannosaminyl-1,4-N-acetyl-D- glucosaminyldiphosphoundecaprenol  (cytosol)
Subsystem: poly(ribitol phosphate) wall teichoic acid biosynthesis I (B. subtilis)

1. rxn04288, EC 2.6.1.-
   2-Oxoglutarate + dTDP-3-amino-3,4,6-trideoxy-D-glucose -> L-Glutamate + dTDP-3-oxo-4,6-dideoxy-D-glucose  (cytosol)
Subsystem: Polyketide sugar unit biosynthesis

1. vestitone:NADP+ oxidoreductase, EC 1.3.1.45
   NADPH + H+ + 2'-Hydroformononetin <-> NADP + Vestitone  (cytosol)
Subsystem: Isoflavonoid biosynthesis

1. sedoheptulose-7-phosphate:D-glyceraldehyde-3-phosphate, EC 2.2.1.1
   ribose-5-phosphate + Aminofructose 6-phosphate -> Sedoheptulose7-phosphate + Iminoerythrose 4-phosphate  (cytosol)
Subsystem: Biosynthesis of ansamycins

1. rxn04480
   H+ + Pyridoxamine phosphate + dTDP 1-ester with (6R)-5,6-dihydro-4-hydroxy-6-methyl-5-oxo-2H-pyran <-> Pyridoxal phosphate + dTDP-3-amino-2,3,6-trideoxy-D-threo-hexopyranos-4-ulose  (cytosol)
Subsystem: Biosynthesis of vancomycin group antibiotics

1. alcohol:NAD+ oxidoreductase, EC 1.1.1.1
   NADH + H+ + 1-Naphthaldehyde -> NAD + 1-Naphthalenemethanol  (cytosol)
2. alcohol:NAD+ oxidoreductase, EC 1.1.1.1
   NADH + H+ + 2-Naphthaldehyde -> NAD + (2-Naphthyl)methanol  (cytosol)
Subsystem: Naphthalene degradation

1. Glutathione: 5-HPETE oxidoreductase, EC 1.11.1.9
   2 GSH + 5(S)-HPETE -> H2O + Oxidized glutathione + 5-HETE  (cytosol)
2. Glutathione: 15-HPETE oxidoreductase, EC 1.11.1.9
   2 GSH + 15(S)-HPETE -> H2O + Oxidized glutathione + 15(S)-HETE  (cytosol)
Subsystem: Arachidonic acid metabolism

1. fatty-acid--CoA ligase (tetradecanoate), EC 6.2.1.3
   ATP + CoA + H+ + Myristic acid -> PPi + AMP + Myristoyl-CoA  (cytosol)
Subsystem: long-chain fatty acid activation

1. primary_alcohol:NAD+ oxidoreductase, EC 1.1.1.1, 1.1.1.71
   NADH + H+ + RCHO -> NAD + 1-Alcohol  (cytosol)
2. Rubredoxin:NAD+ oxidoreductase, EC 1.18.1.1, 1.18.1.4
   NAD + Reduced rubredoxin <-> NADH + H+ + Oxidized rubredoxin  (cytosol)
Subsystem: Fatty Acid Degradation

1. GDPmannose:dolichyl-phosphate O-beta-D-mannosyltransferase, EC 2.4.1.83
   GDP-mannose + Dolichyl phosphate <-> GDP + Dolichyl phosphate D-mannose  (cytosol)
Subsystem: N-Glycan biosynthesis

1. Succinate:ubiquinone oxidoreductase, EC 1.3.5.1
   Succinate + Q <-> Fumarate + QH2  (cytosol)
Subsystem: Citrate cycle (TCA cycle)

1. Acetyl-CoA:1-alkyl-sn-glycero-3-phosphate 2-O-acetyltransferase, EC 2.3.1.51
   Acyl-CoA + 1-Alkyl-sn-glycero-3-phosphate -> CoA + 2-Acyl-1-alkyl-sn-glycero-3-phosphate  (cytosol)
Subsystem: Ether lipid metabolism

1. CDPabequose:D-mannosyl-L-rhamnosyl-D-galactose-1-diphospholipid, EC 2.4.1.60
   CDP-abequose + D-Mannosyl-L-rhamnosyl-D-galactose-1-diphospholipid <-> CDP + D-Abequosyl-D-mannosyl-rhamnosyl-D-galactose-1-diphospholipid  (cytosol)
Subsystem: Salmonella enterica serotype O:4 O antigen biosynthesis (group B1)

1. N-Acetyl-D-galactosaminyl-(N-acetylneuraminyl)-D-galactosyl-D-, EC 3.2.1.52
   H2O + GM2 -> N-Acetyl-D-chondrosamine + GM3  (cytosol)
Subsystem: Glycosphingolipid biosynthesis - ganglio series

1. Penicillin hydrolase, EC 3.5.2.6
   H2O + Penam -> H+ + Penicilloic acid  (cytosol)
Subsystem: Penicillin and cephalosporin biosynthesis

1. rxn07456, EC 6.3.5.5
   2 ATP + NH3 + H2CO3 -> 2 ADP + Phosphate + H+ + Carbamoylphosphate  (cytosol)
Subsystem: UREA CYCLE

1. rxn07489, EC 3.1.3.-
   H2O + L-Galactose 1-phosphate -> Phosphate + H+ + L-Galactose  (cytosol)
Subsystem: Ascorbate and aldarate metabolism

1. rxn07573, EC 1.1.1.-
   NADPH + H+ + 3-Oxostearoyl-CoA -> NADP + 3-Hydroxystearoyl-CoA  (cytosol)
Subsystem: Biosynthesis of unsaturated fatty acids

1. UDP-N-acetylglucosamine:undecaprenylphosphate N-acetylglucosamine -1-phosphate transferase, EC 2.7.8.33
   UDP-N-acetylglucosamine + Undecaprenylphosphate <-> UMP + Undecaprenyl diphospho N-acetyl-glucosamine  (cytosol)
Subsystem: enterobacterial common antigen biosynthesis

1. enoyl-[acyl-carrier-protein] reductase (NADH) (n-C16:0), EC 1.3.1.9
   NADH + H+ + (2E)-Hexadecenoyl-[acp] -> NAD + Palmitoyl-ACP  (cytosol)
2. fatty-acyl-ACP hydrolase, EC 3.1.2.14
   H2O + Palmitoyl-ACP -> H+ + Palmitate + ACP  (cytosol)
Subsystem: superpathway of fatty acid biosynthesis II (plant)

1. enoyl-[acyl-carrier-protein] reductase (NADPH) (n-C16:0), EC 1.3.1.10
   NADPH + H+ + (2E)-Hexadecenoyl-[acp] -> NADP + Palmitoyl-ACP  (cytosol)
Subsystem: palmitate biosynthesis I (animals and fungi)

1. ketol-acid reductoisomerase (2-Acetolactate), EC 1.1.1.86
   NADPH + H+ + 2-Aceto-2-hydroxybutanoate -> NADP + 2,3-Dihydroxy-3-methylvalerate  (cytosol)
Subsystem: superpathway of branched chain amino acid biosynthesis

1. stearoyl-glycerol-3-phosphate O-acyltransferase, EC 2.3.1.15
   Glycerol-3-phosphate + strcoa -> CoA + 1-octadecanoyl-sn-glycerol 3-phosphate  (cytosol)
Subsystem: superpathway of phospholipid biosynthesis I (bacteria)

1. beta-D-glucuronoside glucuronosohydrolase, EC 3.2.1.31
   H2O + Luteolin 7-O-[beta-D-glucuronosyl-(1->2)-beta-D-glucuronide]-4'-O-beta-D- glucuronide -> Glucuronate + Luteolin 7-O-beta-D-diglucuronide  (cytosol)
Subsystem: Flavone and flavonol biosynthesis

1. Monoethylglycinexylidide amidohydrolase, EC 3.1.1.1
   H2O + Monoethylglycinexylidide <-> H+ + 2,6-DMA + N-Ethylglycine  (cytosol)
Subsystem: Drug metabolism - cytochrome P450

1. S-sulfanylglutathione:oxygen oxidoreductase, EC 1.13.11.18
   H2O + O2 + S-Sulfanylglutathione -> GSH + Sulfite  (cytosol)
Subsystem: sulfide oxidation III (persulfide dioxygenase)

1. trans-3-Chloro-2-propene-1-ol:NAD+ oxidoreductase, EC 1.1.1.1
   NAD + trans-3-Chloro-2-propene-1-ol <-> NADH + H+ + 3-Chloroallyl aldehyde  (cytosol)
2. cis-3-Chloro-2-propene-1-ol:NAD+ oxidoreductase, EC 1.1.1.1
   NAD + cis-3-Chloro-2-propene-1-ol <-> NADH + H+ + cis-3-Chloroallyl aldehyde  (cytosol)
Subsystem: Chloroalkane and chloroalkene degradation

1. ATP synthase (four protons for one ATP) (periplasm), EC 3.6.3.14, 7.1.2.2
   ADP [cytosol] + Phosphate [cytosol] + 4 H+ [extracellularC] -> H2O [cytosol] + ATP [cytosol] + 3 H+ [cytosol]
Subsystem: ATP biosynthesis

1. 4-Methyl-2-oxopentanoate:NAD+ oxidoreductase, EC 1.2.1.25
   ADP + Phosphate + Isovaleryl-CoA -> ATP + CoA + Isovaleric acid  (cytosol)
Subsystem: L-leucine degradation I